FMN biosynthesis in Amphiprion ocellaris

Class: Cofactor biosynthesis. Proteins placed by automatic annotation (unreviewed entries).

Other members. Genes: RFK (A0A3Q1C1J6)
